Cellular respiration > glycolysis > cytosolic glycolysis > fructose-bisphosphate aldolase (FBA)
Sequoiadendron giganteum, MapMan bin assignment (PLAZA 5.0)

Identifier: 2.1.1.2
Parent bin: Cellular respiration > glycolysis > cytosolic glycolysis

Genes assigned to this bin (2):
- SEGI_11929
- SEGI_17991
